A KEGG organism pathway
Organism: Caballeronia insecticola (Prokaryotes > Bacteria > Betaproteobacteria > Caballeronia)
The steps and any description are KEGG's general ones. This genome's genes are matched to them by orthology.

Reaction sequence 1:
Step 1: CO2 + D-Ribulose 1,5-bisphosphate => 3-Phospho-D-glycerate. D-Ribulose 1,5-bisphosphate + CO2 + H2O <=> 2 3-Phospho-D-glycerate (R00024, EC 4.1.1.39). Catalysed by ribulose-bisphosphate carboxylase large chain: BRPE64_BCDS01400; ribulose-bisphosphate carboxylase small chain: BRPE64_BCDS01410.
Step 2: 3-Phospho-D-glycerate => 3-Phospho-D-glyceroyl phosphate. ATP + 3-Phospho-D-glycerate <=> ADP + 3-Phospho-D-glyceroyl phosphate (R01512, EC 2.7.2.3). Catalysed by phosphoglycerate kinase: pgk (BRPE64_ACDS04910).
Step 3: 3-Phospho-D-glyceroyl phosphate => D-Glyceraldehyde 3-phosphate. D-Glyceraldehyde 3-phosphate + Orthophosphate + NAD+ <=> 3-Phospho-D-glyceroyl phosphate + NADH + H+ (R01061, EC 1.2.1.12). Catalysed by glyceraldehyde 3-phosphate dehydrogenase (phosphorylating): BRPE64_ACDS23320.
Step 4: D-Glyceraldehyde 3-phosphate <=> Glycerone phosphate (R01015, EC 5.3.1.1). Catalysed by triosephosphate isomerase (TIM): tpiA (BRPE64_ACDS17540).
Step 5: D-Glyceraldehyde 3-phosphate + Glycerone phosphate => D-Fructose 1,6-bisphosphate. D-Fructose 1,6-bisphosphate <=> Glycerone phosphate + D-Glyceraldehyde 3-phosphate (R01068, EC 4.1.2.13). Catalysed by fructose-bisphosphate aldolase, class I: BRPE64_DCDS10610; fructose-bisphosphate aldolase, class II: BRPE64_ACDS04930, BRPE64_BCDS01460.
Step 6: D-Fructose 1,6-bisphosphate => D-Fructose 6-phosphate. D-Fructose 1,6-bisphosphate + H2O <=> D-Fructose 6-phosphate + Orthophosphate (R00762, EC 3.1.3.11). Catalysed by fructose-1,6-bisphosphatase I / sedoheptulose-1,7-bisphosphatase: BRPE64_BCDS01430; fructose-1,6-bisphosphatase I: BRPE64_ACDS07650.
Step 7: D-Fructose 6-phosphate + D-Glyceraldehyde 3-phosphate <=> D-Erythrose 4-phosphate + D-Xylulose 5-phosphate (R01067, EC 2.2.1.1). Catalysed by transketolase: BRPE64_ACDS12870, BRPE64_ACDS23330, BRPE64_BCDS01450, BRPE64_CCDS04450, BRPE64_CCDS04460, BRPE64_CCDS04500, BRPE64_DCDS04540, BRPE64_DCDS04550.
Step 8: D-Erythrose 4-phosphate + Glycerone phosphate => Sedoheptulose 1,7-bisphosphate. Sedoheptulose 1,7-bisphosphate <=> Glycerone phosphate + D-Erythrose 4-phosphate (R01829, EC 4.1.2.13). Catalysed by fructose-bisphosphate aldolase, class I: BRPE64_DCDS10610; fructose-bisphosphate aldolase, class II: BRPE64_ACDS04930, BRPE64_BCDS01460.
Step 9: From the product of step 7: D-Erythrose 4-phosphate + D-Fructose 6-phosphate => Sedoheptulose 7-phosphate + D-Glyceraldehyde 3-phosphate. Sedoheptulose 7-phosphate + D-Glyceraldehyde 3-phosphate <=> D-Erythrose 4-phosphate + D-Fructose 6-phosphate (R08575, EC 2.2.1.2). Catalysed by transaldolase: BRPE64_ACDS08940.
Step 10: From the product of step 8: Sedoheptulose 1,7-bisphosphate => Sedoheptulose 7-phosphate. Sedoheptulose 1,7-bisphosphate + H2O <=> Sedoheptulose 7-phosphate + Orthophosphate (R01845, EC 3.1.3.11, 3.1.3.37). Catalysed by fructose-1,6-bisphosphatase I / sedoheptulose-1,7-bisphosphatase: BRPE64_BCDS01430.
Step 11: Sedoheptulose 7-phosphate + D-Glyceraldehyde 3-phosphate <=> D-Ribose 5-phosphate + D-Xylulose 5-phosphate (R01641, EC 2.2.1.1). Catalysed by transketolase: BRPE64_ACDS12870, BRPE64_ACDS23330, BRPE64_BCDS01450, BRPE64_CCDS04450, BRPE64_CCDS04460, BRPE64_CCDS04500, BRPE64_DCDS04540, BRPE64_DCDS04550.
Step 12: D-Ribose 5-phosphate <=> D-Ribulose 5-phosphate (R01056, EC 5.3.1.6). Catalysed by ribose 5-phosphate isomerase A: rpiA (BRPE64_ACDS16410).
Step 13: From the product of step 11: D-Xylulose 5-phosphate => D-Ribulose 5-phosphate. D-Ribulose 5-phosphate <=> D-Xylulose 5-phosphate (R01529, EC 5.1.3.1). Catalysed by ribulose-phosphate 3-epimerase: rpe (BRPE64_ACDS24410).
Step 14: D-Ribulose 5-phosphate => D-Ribulose 1,5-bisphosphate. ATP + D-Ribulose 5-phosphate <=> ADP + D-Ribulose 1,5-bisphosphate (R01523, EC 2.7.1.19). Catalysed by phosphoribulokinase: BRPE64_BCDS01440.

Reaction sequence 2:
Step 1: Phosphoenolpyruvate + CO2 => Oxaloacetate. Orthophosphate + Oxaloacetate <=> H2O + Phosphoenolpyruvate + CO2 (R00345, EC 4.1.1.31). Catalysed by phosphoenolpyruvate carboxylase: ppc (BRPE64_ACDS06830).
Step 2: Oxaloacetate => (S)-Malate. (S)-Malate + NAD+ <=> Oxaloacetate + NADH + H+ (R00342, EC 1.1.1.37). Catalysed by malate dehydrogenase: mdh (BRPE64_BCDS12990).

Further reactions:
- (S)-Malate <=> Pyruvate + CO2. (S)-Malate + NADP+ <=> Pyruvate + CO2 + NADPH + H+ (R00216, EC 1.1.1.40). Catalysed by malate dehydrogenase (oxaloacetate-decarboxylating)(NADP+): maeB (BRPE64_ACDS23430), BRPE64_ACDS26190, BRPE64_CCDS02200.

This pathway is Carbon fixation in photosynthetic organisms - Caballeronia insecticola.
KEGG pathway buo00710
Class: Metabolism > Energy metabolism

Modules complete in this genome:
- CAM (Crassulacean acid metabolism), dark (M00168)
- Reductive pentose phosphate cycle (Calvin cycle) (M00165)
